Organism: Brassica oleracea
Source: MapMan bin assignment (PLAZA 5.0)

Abscisic acid (108):
BolC1t01132H BolC1t01197H BolC1t01235H BolC1t01301H BolC1t02108H BolC1t02332H BolC1t02384H BolC1t02716H BolC1t04194H BolC1t04200H BolC1t04961H BolC2t07087H BolC2t07136H BolC2t08006H BolC2t08248H BolC2t08398H BolC2t09096H BolC2t09571H BolC2t10673H BolC2t11000H BolC2t11053H BolC3t12816H BolC3t13205H BolC3t13211H BolC3t13692H
BolC3t14199H BolC3t14893H BolC3t15076H BolC3t15464H BolC3t16964H BolC3t17223H BolC3t17314H BolC3t17481H BolC3t17482H BolC3t17486H BolC3t17740H BolC3t18655H BolC3t19119H BolC4t22328H BolC4t22539H BolC4t23705H BolC4t23766H BolC4t26040H BolC4t26535H BolC4t27172H BolC4t27281H BolC4t27348H BolC4t27400H BolC4t28163H BolC4t28319H
BolC5t28849H BolC5t29057H BolC5t30200H BolC5t30300H BolC5t30791H BolC5t30933H BolC5t31401H BolC5t31611H BolC5t32898H BolC5t32899H BolC5t32902H BolC5t33307H BolC5t33567H BolC5t33966H BolC6t35863H BolC6t36979H BolC6t37934H BolC6t38715H BolC6t39057H BolC6t39060H BolC6t39436H BolC6t39547H BolC6t39548H BolC6t39746H BolC6t40253H
BolC7t41805H BolC7t42232H BolC7t42504H BolC7t42992H BolC7t43378H BolC7t43458H BolC7t43549H BolC7t43700H BolC7t43752H BolC7t45227H BolC7t45430H BolC7t45465H BolC7t45534H BolC7t45959H BolC8t47302H BolC8t48524H BolC8t49441H BolC8t50710H BolC8t51410H BolC8t51923H BolC9t53105H BolC9t54020H BolC9t55636H BolC9t55749H BolC9t55862H
BolC9t55890H BolC9t57165H BolC9t57721H BolC9t58327H BolC9t58373H BolC9t59380H BolC9t59890H BolSC21t60234H

Signalling peptides (357):
BolC9t60018H, BolC1t00177H, BolC4t27885H, BolC1t01062H, BolC4t28054H, BolC6t39313H, BolC9t53962H, BolC9t54040H, BolC4t25761H, BolC5t29895H, BolC1t04429H, BolC9t54949H, BolC1t00849H, BolC8t50315H, BolC2t12500H, BolC6t38611H, BolC9t60183H, BolC9t55457H, BolC7t46747H, BolC9t53314H, BolC1t00313H, BolC3t20851H, BolC8t52321H, BolC9t54016H, BolC9t59533H,
BolC8t47599H, BolC3t13005H, BolC6t39771H, BolC1t03284H, BolC7t41854H, BolC9t56061H, BolC7t44554H, BolC7t46648H, BolC9t53687H, BolC9t58084H, BolC3t14032H, BolC8t51559H, BolC8t51881H, BolC7t42193H, BolC4t26844H, BolC2t07344H, BolC9t57563H, BolC1t01220H, BolC4t26839H, BolC2t09767H, BolC3t18398H, BolC3t18722H, BolC6t39843H, BolC8t50291H, BolC5t31237H,
BolC5t32528H, BolC9t54335H, BolC4t27533H, BolC2t12537H, BolC3t18384H, BolC7t44264H, BolC1t03465H, BolC9t56022H, BolC3t20197H, BolC2t08773H, BolC7t45319H, BolC3t20194H, BolC4t27532H, BolC7t43819H, BolC4t27927H, BolC7t42128H, BolC9t56362H, BolC2t11039H, BolC9t57436H, BolC1t00136H, BolC7t46647H, BolC9t53514H, BolC3t13176H, BolC1t04407H, BolC5t29225H,
BolC4t22690H, BolC1t02907H, BolC1t00176H, BolC3t18241H, BolC6t38027H, BolC1t00040H, BolC6t38433H, BolC3t19750H, BolC3t14083H, BolC7t45042H, BolC3t20018H, BolC7t42381H, BolC4t26796H, BolC5t31427H, BolC3t17714H, BolC5t32576H, BolC2t07675H, BolC9t59481H, BolC2t06606H, BolC8t49547H, BolC1t01377H, BolC8t49017H, BolC6t39316H, BolC1t05019H, BolC3t15772H,
BolC5t30233H, BolC8t50454H, BolC4t27531H, BolC6t38297H, BolC3t17265H, BolC3t16276H, BolC6t35320H, BolC9t54951H, BolC7t46101H, BolC6t38309H, BolC1t04514H, BolC8t48087H, BolC8t49226H, BolC5t32310H, BolC5t31179H, BolC2t07919H, BolC7t43023H, BolC3t21494H, BolC1t03935H, BolC8t50097H, BolC3t14029H, BolC8t49391H, BolC7t45981H, BolC1t02567H, BolC8t47467H,
BolC3t16929H, BolC7t41833H, BolC4t26842H, BolC8t52316H, BolC7t46675H, BolC7t46732H, BolC3t16264H, BolC7t41602H, BolC2t06694H, BolC2t11312H, BolC1t02995H, BolC2t11115H, BolC3t19319H, BolC5t34451H, BolC9t53689H, BolC6t39682H, BolC4t25114H, BolC5t34832H, BolC3t18411H, BolC2t07660H, BolC9t54785H, BolC2t07743H, BolC2t12322H, BolC7t43293H, BolC1t03961H,
BolC2t10558H, BolC8t46833H, BolC1t05693H, BolC9t54952H, BolC6t36025H, BolC1t03395H, BolC9t53685H, BolC8t47188H, BolC1t04969H, BolC7t46560H, BolC8t52119H, BolC2t08962H, BolC3t19527H, BolC9t59684H, BolC8t52453H, BolC4t27438H, BolC2t12536H, BolC1t05418H, BolC9t54955H, BolC8t52582H, BolC7t45478H, BolC7t45154H, BolC5t35096H, BolC1t00407H, BolC8t48377H,
BolC2t08092H, BolC3t17913H, BolC4t25334H, BolC7t43022H, BolC8t47941H, BolC5t29885H, BolC8t51684H, BolC8t47255H, BolC9t57589H, BolC7t43746H, BolC4t28246H, BolC4t26662H, BolC8t51759H, BolC7t44027H, BolC3t17114H, BolC3t20390H, BolC9t54950H, BolC3t14683H, BolC3t14379H, BolC3t20145H, BolC6t36382H, BolC4t26134H, BolC8t48964H, BolC2t08597H, BolC7t45511H,
BolC6t36304H, BolC2t06055H, BolC6t39135H, BolC3t14129H, BolC2t11265H, BolC9t53910H, BolC5t33726H, BolC5t33977H, BolC7t43983H, BolC9t54154H, BolC4t26135H, BolC2t09419H, BolC3t13145H, BolC5t32165H, BolC1t00050H, BolC5t32512H, BolC7t45509H, BolC9t53430H, BolC3t14783H, BolC1t02239H, BolC9t58105H, BolC5t31939H, BolC3t13788H, BolC9t54953H, BolC2t12158H,
BolC7t43025H, BolC6t38294H, BolC8t47667H, BolC3t19764H, BolC5t30875H, BolC1t02182H, BolC8t47478H, BolC6t39644H, BolC1t01957H, BolC9t55883H, BolC8t47504H, BolC9t59898H, BolC1t04532H, BolC8t47477H, BolC6t38367H, BolC9t59247H, BolC4t26835H, BolC5t29757H, BolC8t51393H, BolC9t55988H, BolC6t39557H, BolC8t49404H, BolC2t09332H, BolC3t15612H, BolC5t28935H,
BolC7t43026H, BolC9t54947H, BolC7t45267H, BolC1t02423H, BolC6t35704H, BolC3t16435H, BolC5t29566H, BolC4t22402H, BolC2t12539H, BolC6t40009H, BolC9t58947H, BolC2t06528H, BolC2t06734H, BolC3t13301H, BolC2t11328H, BolC5t31693H, BolC7t42463H, BolC2t06031H, BolC4t22897H, BolC2t06369H, BolC4t23990H, BolC3t14999H, BolC7t43991H, BolC4t27188H, BolC7t42221H,
BolC1t04100H, BolC7t41541H, BolC5t29638H, BolC5t29107H, BolC6t38542H, BolC9t53728H, BolC7t44939H, BolC9t59673H, BolC8t52184H, BolC8t52319H, BolC2t06401H, BolC3t13372H, BolC3t14404H, BolC5t33413H, BolC5t31027H, BolC8t51571H, BolC6t39384H, BolC9t56733H, BolC2t11660H, BolC7t43981H, BolC9t53903H, BolC9t58980H, BolC2t11277H, BolC5t31533H, BolC9t57272H,
BolC2t09124H, BolC2t09799H, BolC3t14429H, BolC7t41808H, BolC8t47738H, BolC2t12525H, BolC8t51964H, BolC2t11837H, BolC8t51568H, BolC4t22974H, BolC9t57592H, BolC9t60056H, BolC6t35961H, BolC3t19790H, BolC6t40135H, BolC9t54657H, BolC8t48128H, BolC9t54042H, BolC7t44901H, BolC3t16958H, BolC4t22024H, BolC1t03923H, BolC7t42202H, BolC1t03807H, BolC8t51588H,
BolC7t41811H, BolC9t57343H, BolC9t54948H, BolC5t29869H, BolC1t03808H, BolC6t35710H, BolC4t23109H, BolC7t40803H, BolC6t38059H, BolC3t17243H, BolC3t19830H, BolC3t14992H, BolC9t58054H, BolC4t24755H, BolC7t42373H, BolC8t51359H, BolC2t12422H, BolC3t13283H, BolC7t42989H, BolC5t31461H, BolC1t01066H, BolC4t27485H, BolC4t23473H, BolC6t35517H, BolC8t50708H,
BolC8t48761H, BolC7t45477H, BolC8t47464H, BolC4t27801H, BolC7t46496H, BolC1t02778H, BolC1t02833H

Auxin (153):
BolC6t38235H, BolC5t29019H, BolC6t35488H, BolC8t49810H, BolC4t23001H, BolC3t17561H, BolC5t34912H, BolC9t57724H, BolC7t44734H, BolC7t46367H, BolC1t04747H, BolC7t44654H, BolC5t32730H, BolC8t52152H, BolC2t07548H, BolC9t57455H, BolC8t49194H, BolC6t39519H, BolC1t04852H, BolC3t15653H, BolC9t54156H, BolC5t30658H, BolC4t24557H, BolC7t42597H, BolC8t52766H,
BolC5t35094H, BolC9t53597H, BolC1t01002H, BolC5t30123H, BolC2t11032H, BolC6t39806H, BolC6t38017H, BolC7t44748H, BolC5t32734H, BolC5t30465H, BolC3t16010H, BolC4t26767H, BolC8t49552H, BolC1t04063H, BolC8t52034H, BolC7t43174H, BolC9t54104H, BolC3t21355H, BolC2t12561H, BolC8t48211H, BolC8t52026H, BolC7t46018H, BolC8t52153H, BolC8t52747H, BolC3t14564H,
BolC9t53188H, BolC6t38511H, BolC6t40425H, BolC9t54233H, BolC3t14122H, BolC1t04054H, BolC7t44296H, BolC9t53335H, BolC7t43704H, BolC8t52744H, BolC2t06680H, BolC1t00639H, BolC2t07589H, BolC6t39562H, BolC8t49713H, BolC7t40978H, BolC3t17559H, BolC8t46897H, BolC8t52500H, BolC3t17073H, BolC1t05727H, BolC9t59046H, BolC8t51352H, BolC5t30056H, BolC1t04849H,
BolC5t31992H, BolC1t04847H, BolC1t01052H, BolC2t10489H, BolC8t52249H, BolC8t49281H, BolC8t51284H, BolC1t01927H, BolC5t30951H, BolC4t24602H, BolC5t30725H, BolC2t09165H, BolC8t48804H, BolC5t29053H, BolC2t06453H, BolC5t29063H, BolC2t07069H, BolC9t59379H, BolC2t10741H, BolC1t04809H, BolC2t08073H, BolC1t01899H, BolC5t30952H, BolC1t00665H, BolC9t53586H,
BolC3t13401H, BolC5t29942H, BolC9t58895H, BolC3t17112H, BolC6t38082H, BolC2t08888H, BolC6t40148H, BolC1t03942H, BolC3t21030H, BolC1t04718H, BolC2t11410H, BolC5t33615H, BolC5t33842H, BolC5t29015H, BolC9t55501H, BolC2t09409H, BolC6t40101H, BolC3t21301H, BolC3t18272H, BolC6t38325H, BolC8t52767H, BolC6t38707H, BolC4t27862H, BolC3t17176H, BolC1t02285H,
BolC6t37971H, BolC8t48214H, BolC5t29024H, BolC2t07793H, BolC8t50970H, BolC1t01038H, BolC1t00171H, BolC1t05349H, BolC9t58406H, BolC5t29946H, BolC7t46115H, BolC2t12491H, BolC2t12004H, BolC8t48772H, BolC4t28741H, BolC2t08836H, BolC6t35812H, BolC5t33730H, BolC1t04634H, BolC5t34382H, BolC6t35929H, BolC8t52770H, BolC8t51575H, BolC5t33701H, BolC6t39577H,
BolC2t11909H, BolC3t13957H, BolC3t17052H

Brassinosteroid (85):
BolC1t00054H, BolC1t00253H, BolC1t00358H, BolC1t00505H, BolC1t01157H, BolC1t01247H, BolC1t01268H, BolC1t02905H, BolC1t04908H, BolC1t05032H, BolC1t05469H, BolC2t06210H, BolC2t07409H, BolC2t09601H, BolC2t10006H, BolC2t10378H, BolC2t11256H, BolC2t11257H, BolC2t11258H, BolC2t11654H, BolC3t12828H, BolC3t15201H, BolC3t16018H, BolC3t16181H, BolC3t16645H,
BolC3t17876H, BolC3t18069H, BolC3t20040H, BolC3t20415H, BolC3t20425H, BolC3t20787H, BolC3t20953H, BolC3t21601H, BolC4t22008H, BolC4t23483H, BolC4t23933H, BolC4t23968H, BolC4t24483H, BolC4t25429H, BolC4t26560H, BolC4t27179H, BolC4t27517H, BolC4t28142H, BolC5t28821H, BolC5t30249H, BolC5t30480H, BolC5t33909H, BolC5t34075H, BolC5t34119H, BolC5t34526H,
BolC6t38407H, BolC6t38639H, BolC6t39195H, BolC6t39642H, BolC6t39943H, BolC6t40276H, BolC7t41327H, BolC7t43529H, BolC7t43796H, BolC7t44370H, BolC7t45107H, BolC7t45441H, BolC7t45442H, BolC7t45497H, BolC7t46346H, BolC7t46409H, BolC7t46617H, BolC7t46731H, BolC8t48824H, BolC8t49393H, BolC8t49567H, BolC8t50189H, BolC8t50993H, BolC8t51824H, BolC8t51960H,
BolC8t52531H, BolC9t52988H, BolC9t53367H, BolC9t54218H, BolC9t54547H, BolC9t54771H, BolC9t56020H, BolC9t57987H, BolC9t59877H, BolC9t60182H

Cytokinin (94):
BolC1t00361H, BolC1t00693H, BolC1t02634H, BolC1t03169H, BolC1t03962H, BolC1t04222H, BolC1t04456H, BolC1t04704H, BolC2t06091H, BolC2t06232H, BolC2t06264H, BolC2t06495H, BolC2t06930H, BolC2t07118H, BolC2t07473H, BolC2t07602H, BolC2t08560H, BolC2t11070H, BolC2t11307H, BolC3t14729H, BolC3t14805H, BolC3t15093H, BolC3t15140H, BolC3t17104H, BolC3t17126H,
BolC3t17310H, BolC3t17805H, BolC3t18636H, BolC3t18945H, BolC3t20797H, BolC4t21906H, BolC4t21917H, BolC4t22673H, BolC4t23826H, BolC4t24543H, BolC4t25095H, BolC4t25194H, BolC4t25486H, BolC4t25926H, BolC4t26152H, BolC4t27054H, BolC4t27265H, BolC4t27984H, BolC4t28075H, BolC4t28392H, BolC4t28407H, BolC5t28971H, BolC5t29611H, BolC5t30445H, BolC5t31820H,
BolC5t32224H, BolC5t32711H, BolC5t33699H, BolC5t33762H, BolC6t37312H, BolC6t37569H, BolC6t38060H, BolC6t38424H, BolC6t38863H, BolC6t38944H, BolC6t39194H, BolC6t39927H, BolC6t39981H, BolC7t40655H, BolC7t41855H, BolC7t42295H, BolC7t43785H, BolC7t43976H, BolC7t44345H, BolC7t45288H, BolC7t46180H, BolC7t46347H, BolC8t47246H, BolC8t48320H, BolC8t49006H,
BolC8t49538H, BolC8t49938H, BolC8t50482H, BolC8t50791H, BolC8t50851H, BolC8t51323H, BolC8t51361H, BolC8t51379H, BolC8t52423H, BolC9t53356H, BolC9t53580H, BolC9t54367H, BolC9t55133H, BolC9t57707H, BolC9t58344H, BolC9t58613H, BolC9t59319H, BolC9t59677H, BolC9t59796H

Ethylene (70):
BolC4t25723H, BolC2t06388H, BolC4t24396H, BolC1t04303H, BolC4t22127H, BolC8t50317H, BolC7t45072H, BolC3t16057H, BolC8t51221H, BolC8t46901H, BolC1t04038H, BolC5t28842H, BolC9t60082H, BolC6t38269H, BolC6t39056H, BolC9t56371H, BolC6t38500H, BolC4t28387H, BolC6t39823H, BolC9t54884H, BolC8t52317H, BolC2t07097H, BolC4t21898H, BolC5t33063H, BolC4t21674H,
BolC4t28589H, BolC8t50086H, BolC6t38403H, BolC4t26793H, BolC3t14892H, BolC7t46253H, BolC3t15553H, BolC3t15131H, BolC8t51089H, BolC3t21325H, BolC3t19940H, BolC3t17417H, BolC7t40638H, BolC6t37809H, BolC2t12497H, BolC9t58357H, BolC1t02130H, BolC9t60054H, BolC5t29864H, BolC5t29100H, BolC2t11558H, BolC8t49430H, BolC5t30482H, BolC3t18365H, BolC4t22546H,
BolC8t51406H, BolC1t00141H, BolC1t02887H, BolC1t05740H, BolC3t13022H, BolC3t15692H, BolC4t27072H, BolC9t53606H, BolC3t18251H, BolC2t09479H, BolC9t53967H, BolC9t57910H, BolC3t12722H, BolC5t29029H, BolC8t51812H, BolC7t45963H, BolC3t20153H, BolC4t26905H, BolC3t15289H, BolC7t45174H

Gibberellin (55):
BolC2t06263H BolC9t54996H BolC7t44813H BolC4t21968H BolC6t38853H BolC8t51355H BolC7t42044H BolC6t38068H BolC5t28903H BolC5t34869H BolC2t09752H BolC2t09575H BolC3t18731H BolC1t02158H BolC1t03724H BolC4t27855H BolC8t48661H BolC9t55897H BolC7t43758H BolC3t14620H BolC3t12895H BolC8t52037H BolC4t23272H BolC3t14883H BolC7t44413H
BolC6t40257H BolC9t53157H BolC1t01875H BolC5t30113H BolC5t31602H BolC5t29117H BolC3t20592H BolC9t53392H BolC4t22793H BolC7t44733H BolC4t28035H BolC2t08328H BolC6t40352H BolC9t59676H BolC5t35002H BolC2t08148H BolC4t24241H BolC3t19890H BolC4t23031H BolC9t57002H BolC9t58804H BolC3t14018H BolC6t39291H BolC5t32302H BolC6t38022H
BolC4t24554H BolC2t09753H BolC2t11687H BolC1t02022H BolC7t45918H

Jasmonic acid (48):
BolC8t49984H, BolC6t39933H, BolC3t14694H, BolC3t15403H, BolC5t30517H, BolC8t49647H, BolC8t49579H, BolC5t30457H, BolC9t56052H, BolC6t38036H, BolC7t43996H, BolC8t49646H, BolC4t28268H, BolC9t56054H, BolC4t23889H, BolC8t49545H, BolC8t49852H, BolC6t39504H, BolC8t49428H, BolC8t51936H, BolC2t12345H, BolC6t38419H, BolC7t42555H, BolC6t38951H, BolC2t09058H,
BolC2t08461H, BolC6t38897H, BolC5t30608H, BolC8t49228H, BolC7t42838H, BolC4t28270H, BolC4t22210H, BolC5t30610H, BolC6t38899H, BolC9t53846H, BolC2t09254H, BolC7t43997H, BolC3t17841H, BolC8t49649H, BolC4t22373H, BolC2t10388H, BolC3t18569H, BolC5t28825H, BolC3t15037H, BolC2t09816H, BolC3t16188H, BolC4t21811H, BolC1t02524H

Salicylic acid (28):
BolC5t34320H, BolC9t56471H, BolC1t02112H, BolC5t30429H, BolC4t22107H, BolC4t22108H, BolC9t59215H, BolC8t51723H, BolC9t54613H, BolC3t15273H, BolC8t49526H, BolC3t15271H, BolC1t00031H, BolC9t56472H, BolC3t16753H, BolC3t15819H, BolC2t06547H, BolC1t02118H, BolC1t01341H, BolC6t38431H, BolC6t39911H, BolC3t15817H, BolC8t48653H, BolC3t13196H, BolC2t09243H,
BolC7t43323H, BolC3t15629H, BolC3t15274H

Strigolactone (32):
BolC4t28484H, BolC7t45217H, BolC4t23610H, BolC5t31795H, BolC2t07515H, BolC8t52811H, BolC5t29299H, BolC5t34960H, BolC4t27982H, BolC7t41668H, BolC3t21212H, BolC4t22349H, BolC4t25632H, BolC4t28641H, BolC1t00857H, BolC9t57739H, BolC1t04236H, BolC3t15593H, BolC3t15061H, BolC9t57813H, BolC1t03876H, BolC1t05774H, BolC1t00907H, BolC1t00569H, BolC4t22032H,
BolC5t32934H, BolC8t52605H, BolC8t50394H, BolC7t46243H, BolC2t07578H, BolC1t00601H, BolC8t48146H

MapMan bin: Phytohormone action
Identifier: 11
Child terms with annotated genes: Phytohormone action > abscisic acid (108); Phytohormone action > signalling peptides (357); Phytohormone action > auxin (153); Phytohormone action > brassinosteroid (85); Phytohormone action > cytokinin (94); Phytohormone action > ethylene (70); Phytohormone action > gibberellin (55); Phytohormone action > jasmonic acid (48); Phytohormone action > salicylic acid (28); Phytohormone action > strigolactone (32)
